MapMan bin: Phytohormone action > salicylic acid > transport
Species: Fragaria vesca
Database: MapMan bin assignment (PLAZA 5.0)
Identifier: 11.8.4
Parent bin: Phytohormone action > salicylic acid
Child terms with annotated genes: Phytohormone action > salicylic acid > transport > salicylic acid transporter (EDS5) (2)

Phytohormone action > salicylic acid > transport > salicylic acid transporter (EDS5) (2):
FvH4_2g10111, FvH4_2g10120
